MapMan bin: Chromatin organisation > nucleosome remodeling > other chromatin remodeling activities > SSO1653-like group
Species: Digitaria exilis
Database: MapMan bin assignment (PLAZA 5.0)
Identifier: 12.4.8.2
Parent bin: Chromatin organisation > nucleosome remodeling > other chromatin remodeling activities
Child terms with annotated genes: Chromatin organisation > nucleosome remodeling > other chromatin remodeling activities > SSO1653-like group > chromatin remodeling factor (SHPRH) (4); Chromatin organisation > nucleosome remodeling > other chromatin remodeling activities > SSO1653-like group > chromatin remodeling factor (Mot1) (2); Chromatin organisation > nucleosome remodeling > other chromatin remodeling activities > SSO1653-like group > chromatin remodeling factor (ERCC6) (4)

Chromatin organisation > nucleosome remodeling > other chromatin remodeling activities > SSO1653-like group > chromatin remodeling factor (SHPRH) (4):
- Dexi2A01G0036960
- Dexi2B01G0035760
- Dexi5A01G0039020
- Dexi5B01G0038740

Chromatin organisation > nucleosome remodeling > other chromatin remodeling activities > SSO1653-like group > chromatin remodeling factor (Mot1) (2):
- Dexi3B01G0014840
- Dexi3A01G0014640

Chromatin organisation > nucleosome remodeling > other chromatin remodeling activities > SSO1653-like group > chromatin remodeling factor (ERCC6) (4):
Dexi7B01G0024760 Dexi5A01G0010330 Dexi7A01G0024250 Dexi5B01G0010660
